SELENOK
Organism: Homo sapiens

Predicted complexes listed under this subunit:
1. HMOX2, RETREG1, SELENOK [hu.MAP3]
2. PTPRA, CYB561, ASNSD1, SELENOK [hu.MAP3]
3. PTPRA, PTPRE, CYB561, FIBCD1, ASNSD1, SELENOK [hu.MAP3]
4. IFITM1, PTPRA, CYB561, FIBCD1, ASNSD1, SELENOK [hu.MAP3]
5. IFITM1, PTPRA, PTPRE, CYB561, FIBCD1, ASNSD1, SELENOK [hu.MAP3]